Heme biosynthesis in Actinocatenispora sera NBRC 101916

Genome GCF_018324685.1 (Actinomycetota); 12 of 14 orthologous groups present.

- GlnS, Glutamyl-tRNA synthetase (COG0008; EC 6.1.1.17): Asera_RS26245 (WP_211255694.1, 505 aa)
- HemA, Glutamyl-tRNA reductase (COG0373; EC 1.2.1.70): Asera_RS08930 (WP_084132957.1, 488 aa)
- HemL, Glutamate-1-semialdehyde aminotransferase (COG0001; EC 5.4.3.8): Asera_RS09045 (WP_030446493.1, 453 aa)
- HemB, Delta-aminolevulinic acid dehydratase (porphobilinogen synthase) (COG0113; EC 4.2.1.24): Asera_RS08945 (WP_030449974.1, 326 aa)
- HemC, Porphobilinogen deaminase (COG0181; EC 2.5.1.61): Asera_RS08935 (WP_030449976.1, 308 aa)
- HemD, Uroporphyrinogen-III synthase (COG1587; EC 4.2.1.75): Asera_RS08940 (WP_030449975.1, 527 aa)
- HemE, Uroporphyrinogen-III decarboxylase (COG0407; EC 4.1.1.37): Asera_RS20110 (WP_030444676.1, 351 aa)
- HemN, Coproporphyrinogen III oxidase, SAM-dependent (COG0635; EC 1.3.98.3): Asera_RS30195 (WP_030449732.1, 410 aa)
- FldA, Protoporphyrinogen IX dehydrogenase (menaquionone) (COG0716; EC 1.3.5.3): Asera_RS29465 (WP_051801333.1, 181 aa)
- HemY, Protoporphyrinogen IX oxidase (COG1232; EC 1.3.3.4): Asera_RS03205 (WP_169745920.1, 440 aa), Asera_RS20115 (WP_084130938.1, 504 aa)
- HemH, Protoheme ferro-lyase (ferrochelatase) (COG0276; EC 4.99.1.1): Asera_RS20665 (WP_030444567.1, 336 aa)
- CysG2, Siroheme synthase (precorrin-2 oxidase/ferrochelatase domain) (COG1648; EC 1.3.1.76): Asera_RS27495 (WP_030444289.1, 417 aa)
Not found in this genome: HemF (COG0408), HemJ (COG1981)
